EMBL GEMs Haematomicrobium sanguinis DSM 21259: Glycerophospholipid metabolism
Organism: Haematomicrobium sanguinis DSM 21259
65 reactions and 12 genes.
The model file names no subsystems; reactions are grouped by the subsystem or pathway that their identifiers have in BiGG, VMH, KEGG or MetaCyc, so a group may be only a fragment of its pathway.

1. 2-acyl-glycerophospho-ethanolamine acyltransferase (n-C16:0), EC 2.3.1.40
   2-Acyl-sn-glycero-3-phosphoethanolamine (n-C16:0) + ATP + Hexadecanoate (n-C16:0) → AMP + Phosphatidylethanolamine (dihexadecanoyl, n-C16:0) + Diphosphate  (cytosol)
   Genes: WP_026529797.1

2. 2-acyl-glycerophospho-glycerol acyltransferase (n-C16:0)
   2-Acyl-sn-glycero-3-phosphoglycerol (n-C16:0) + ATP + Hexadecanoate (n-C16:0) → AMP + Phosphatidylglycerol (dihexadecanoyl, n-C16:0) + Diphosphate  (cytosol)
   Genes: WP_026529797.1

3. Glycerophosphodiester phosphodiesterase (Glycerophosphoethanolamine), EC 3.1.4.46
   Sn-Glycero-3-phosphoethanolamine + H2O → Ethanolamine + Glycerol 3-phosphate + H+  (cytosol)
   Genes: WP_026529979.1 or WP_035744987.1

4. Glycerol-3-phosphate acyltransferase (C12:0), EC 2.3.1.15
   Dodecanoyl-ACP (n-C12:0ACP) + Glycerol 3-phosphate → 1-dodecanoyl-sn-glycerol 3-phosphate + Acyl carrier protein  (cytosol)

5. 1-tetradecanoyl-sn-glycerol 3-phosphate O-acyltransferase (n-C12:0), EC 2.3.1.51
   1-dodecanoyl-sn-glycerol 3-phosphate + Dodecanoyl-ACP (n-C12:0ACP) → Acyl carrier protein + 1,2-didodecanoyl-sn-glycerol 3-phosphate  (cytosol)
   Genes: WP_051619743.1

6. Glycerol-3-phosphate acyltransferase (C14:0), EC 2.3.1.15
   Glycerol 3-phosphate + Myristoyl-ACP (n-C14:0ACP) → 1-tetradecanoyl-sn-glycerol 3-phosphate + Acyl carrier protein  (cytosol)

7. 1-tetradecanoyl-sn-glycerol 3-phosphate O-acyltransferase (n-C14:0), EC 2.3.1.51
   1-tetradecanoyl-sn-glycerol 3-phosphate + Myristoyl-ACP (n-C14:0ACP) → Acyl carrier protein + 1,2-ditetradecanoyl-sn-glycerol 3-phosphate  (cytosol)
   Genes: WP_051619743.1

8. Glycerol-3-phosphate acyltransferase (C14:1), EC 2.3.1.15
   Glycerol 3-phosphate + Cis-tetradec-7-enoyl-[acyl-carrier protein] (n-C14:1) → 1-tetradec-7-enoyl-sn-glycerol 3-phosphate + Acyl carrier protein  (cytosol)

9. 1-tetradec-7-enoyl-sn-glycerol 3-phosphate O-acyltransferase (n-C14:1), EC 2.3.1.51
   1-tetradec-7-enoyl-sn-glycerol 3-phosphate + Cis-tetradec-7-enoyl-[acyl-carrier protein] (n-C14:1) → Acyl carrier protein + 1,2-ditetradec-7-enoyl-sn-glycerol 3-phosphate  (cytosol)
   Genes: WP_051619743.1

10. Glycerol-3-phosphate acyltransferase (C16:0), EC 2.3.1.15
   Glycerol 3-phosphate + Palmitoyl-ACP (n-C16:0ACP) → 1-hexadecanoyl-sn-glycerol 3-phosphate + Acyl carrier protein  (cytosol)

11. 1-hexadecanoyl-sn-glycerol 3-phosphate O-acyltransferase (n-C16:0), EC 2.3.1.51
   1-hexadecanoyl-sn-glycerol 3-phosphate + Palmitoyl-ACP (n-C16:0ACP) → Acyl carrier protein + 1,2-dihexadecanoyl-sn-glycerol 3-phosphate  (cytosol)
   Genes: WP_035744450.1 or WP_051619743.1

12. CDP-diacylglycerol synthetase (n-C16:0), EC 2.7.7.41
   CTP + H+ + 1,2-dihexadecanoyl-sn-glycerol 3-phosphate → CDP-1,2-dihexadecanoylglycerol + Diphosphate  (cytosol)
   Genes: WP_051619809.1

13. CDPPT160
   CDP-1,2-dihexadecanoylglycerol + Myo-Inositol → CMP + H+ + Phosphatidyl 1D myo inositol  (cytosol)
   Genes: WP_026530405.1

14. Phosphatidylglycerol synthase (n-C16:0), EC 2.7.8.5
   CDP-1,2-dihexadecanoylglycerol + Glycerol 3-phosphate → CMP + H+ + Phosphatidylglycerophosphate (dihexadecanoyl, n-C16:0)  (cytosol)
   Genes: WP_026529879.1 or WP_026530559.1

15. Phosphatidate phosphatase (n-C16:0), EC 3.1.3.4
   H2O + 1,2-dihexadecanoyl-sn-glycerol 3-phosphate → 1,2-Diacyl-sn-glycerol (dihexadecanoyl, n-C16:0) + Phosphate  (cytosol)
   Genes: WP_075204338.1

16. Diacylglycerol kinase (n-C16:0), EC 2.7.1.107
   1,2-Diacyl-sn-glycerol (dihexadecanoyl, n-C16:0) + ATP → ADP + H+ + 1,2-dihexadecanoyl-sn-glycerol 3-phosphate  (cytosol)

17. Glycerol-3-phosphate acyltransferase (C16:1), EC 2.3.1.15
   Glycerol 3-phosphate + Cis-hexadec-9-enoyl-[acyl-carrier protein] (n-C16:1) → 1-hexadec-9-enoyl-sn-glycerol 3-phosphate + Acyl carrier protein  (cytosol)

18. 1-hexadec-7-enoyl-sn-glycerol 3-phosphate O-acyltransferase (n-C16:1), EC 2.3.1.51
   1-hexadec-9-enoyl-sn-glycerol 3-phosphate + Cis-hexadec-9-enoyl-[acyl-carrier protein] (n-C16:1) → Acyl carrier protein + 1,2-dihexadec-9-enoyl-sn-glycerol 3-phosphate  (cytosol)
   Genes: WP_051619743.1

19. Glycerol-3-phosphate acyltransferase (C18:0), EC 2.3.1.15
   Glycerol 3-phosphate + Octadecanoyl-ACP (n-C18:0ACP) → 1-octadecanoyl-sn-glycerol 3-phosphate + Acyl carrier protein  (cytosol)

20. 1-octadecanoyl-sn-glycerol 3-phosphate O-acyltransferase (n-C18:0), EC 2.3.1.51
   1-octadecanoyl-sn-glycerol 3-phosphate + Octadecanoyl-ACP (n-C18:0ACP) → Acyl carrier protein + 1,2-dioctadecanoyl-sn-glycerol 3-phosphate  (cytosol)
   Genes: WP_051619743.1

21. Glycerol-3-phosphate acyltransferase (C18:1), EC 2.3.1.15
   Glycerol 3-phosphate + Cis-octadec-11-enoyl-[acyl-carrier protein] (n-C18:1) → 1-octadec-11-enoyl-sn-glycerol 3-phosphate + Acyl carrier protein  (cytosol)

22. 1-octadec-7-enoyl-sn-glycerol 3-phosphate O-acyltransferase (n-C18:1), EC 2.3.1.51
   1-octadec-11-enoyl-sn-glycerol 3-phosphate + Cis-octadec-11-enoyl-[acyl-carrier protein] (n-C18:1) → Acyl carrier protein + 1,2-dioctadec-11-enoyl-sn-glycerol 3-phosphate  (cytosol)
   Genes: WP_051619743.1

23. Glycerol-3-phosphate dehydrogenase (NAD), EC 1.1.1.94
   Glycerol 3-phosphate + NAD+ ⇌ Dihydroxyacetone phosphate + H+ + NADH  (cytosol)
   Genes: WP_026530998.1 or WP_084157259.1

24. Lysophospholipase L2 (2-acylglycerophosphotidate, n-C12:0), EC 3.1.1.5
   2-dodecanoyl-sn-glycerol 3-phosphate + H2O → Dodecanoate (n-C12:0) + Glycerol 3-phosphate + 2 H+  (cytosol)

25. 2-acyl-glycerophospho-ethanolamine acyltransferase (n-C12:0)
   2-Acyl-sn-glycero-3-phosphoethanolamine (n-C12:0) + ATP + Dodecanoate (n-C12:0) → AMP + Phosphatidylethanolamine (didodecanoyl, n-C12:0) + Diphosphate  (cytosol)
   Genes: WP_026529797.1

26. 2-acyl-glycerophospho-glycerol acyltransferase (n-C12:0)
   2-Acyl-sn-glycero-3-phosphoglycerol (n-C12:0) + ATP + Dodecanoate (n-C12:0) → AMP + Phosphatidylglycerol (didodecanoyl, n-C12:0) + Diphosphate  (cytosol)
   Genes: WP_026529797.1

27. Lysophospholipase L2 (2-acylglycerophosphotidate, n-C14:0), EC 3.1.1.5
   2-tetradecanoyl-sn-glycerol 3-phosphate + H2O → Glycerol 3-phosphate + 2 H+ + Tetradecanoate (n-C14:0)  (cytosol)

28. 2-acyl-glycerophospho-ethanolamine acyltransferase (n-C14:0)
   2-Acyl-sn-glycero-3-phosphoethanolamine (n-C14:0) + ATP + Tetradecanoate (n-C14:0) → AMP + Phosphatidylethanolamine (ditetradecanoyl, n-C14:0) + Diphosphate  (cytosol)
   Genes: WP_026529797.1

29. 2-acyl-glycerophospho-glycerol acyltransferase (n-C14:0)
   2-Acyl-sn-glycero-3-phosphoglycerol (n-C14:0) + ATP + Tetradecanoate (n-C14:0) → AMP + Phosphatidylglycerol (ditetradecanoyl, n-C14:0) + Diphosphate  (cytosol)
   Genes: WP_026529797.1

30. Lysophospholipase L2 (2-acylglycerophosphotidate, n-C14:1), EC 3.1.1.5
   2-tetradec-7-enoyl-sn-glycerol 3-phosphate + H2O → Glycerol 3-phosphate + 2 H+ + Tetradecenoate (n-C14:1)  (cytosol)

31. 2-acyl-glycerophospho-ethanolamine acyltransferase (n-C14:1)
   2-Acyl-sn-glycero-3-phosphoethanolamine (n-C14:1) + ATP + Tetradecenoate (n-C14:1) → AMP + Phosphatidylethanolamine (ditetradec-7-enoyl, n-C14:1) + Diphosphate  (cytosol)
   Genes: WP_026529797.1

32. 2-acyl-glycerophospho-glycerol acyltransferase (n-C14:1)
   2-Acyl-sn-glycero-3-phosphoglycerol (n-C14:1) + ATP + Tetradecenoate (n-C14:1) → AMP + Phosphatidylglycerol (ditetradec-7-enoyl, n-C14:1) + Diphosphate  (cytosol)
   Genes: WP_026529797.1

33. Lysophospholipase L2 (2-acylglycerophosphotidate, n-C16:1)
   2-hexadec-9-enoyl-sn-glycerol 3-phosphate + H2O → Glycerol 3-phosphate + 2 H+ + Hexadecenoate (n-C16:1)  (cytosol)

34. 2-acyl-glycerophospho-ethanolamine acyltransferase (n-C16:1)
   2-Acyl-sn-glycero-3-phosphoethanolamine (n-C16:1) + ATP + Hexadecenoate (n-C16:1) → AMP + Phosphatidylethanolamine (dihexadec-9enoyl, n-C16:1) + Diphosphate  (cytosol)
   Genes: WP_026529797.1

35. 2-acyl-glycerophospho-glycerol acyltransferase (n-C16:1)
   2-Acyl-sn-glycero-3-phosphoglycerol (n-C16:1) + ATP + Hexadecenoate (n-C16:1) → AMP + Phosphatidylglycerol (dihexadec-9-enoyl, n-C16:1) + Diphosphate  (cytosol)
   Genes: WP_026529797.1

36. Lysophospholipase L2 (2-acylglycerophosphotidate, n-C18:0), EC 3.1.1.5
   2-octadecanoyl-sn-glycerol 3-phosphate + H2O → Glycerol 3-phosphate + 2 H+ + Octadecanoate (n-C18:0)  (cytosol)

37. 2-acyl-glycerophospho-ethanolamine acyltransferase (n-C18:0), EC 2.3.1.40
   2-Acyl-sn-glycero-3-phosphoethanolamine (n-C18:0) + ATP + Octadecanoate (n-C18:0) → AMP + Phosphatidylethanolamine (dioctadecanoyl, n-C18:0) + Diphosphate  (cytosol)
   Genes: WP_026529797.1

38. 2-acyl-glycerophospho-glycerol acyltransferase (n-C18:0)
   2-Acyl-sn-glycero-3-phosphoglycerol (n-C18:0) + ATP + Octadecanoate (n-C18:0) → AMP + Phosphatidylglycerol (dioctadecanoyl, n-C18:0) + Diphosphate  (cytosol)
   Genes: WP_026529797.1

39. Lysophospholipase L2 (2-acylglycerophosphotidate, n-C18:1)
   2-octadec-11-enoyl-sn-glycerol 3-phosphate + H2O → Glycerol 3-phosphate + 2 H+ + Octadecenoate (n-C18:1)  (cytosol)

40. 2-acyl-glycerophospho-ethanolamine acyltransferase (n-C18:1)
   2-Acyl-sn-glycero-3-phosphoethanolamine (n-C18:1) + ATP + Octadecenoate (n-C18:1) → AMP + Phosphatidylethanolamine (dioctadec-11-enoyl, n-C18:1) + Diphosphate  (cytosol)
   Genes: WP_026529797.1

41. 2-acyl-glycerophospho-glycerol acyltransferase (n-C18:1)
   2-Acyl-sn-glycero-3-phosphoglycerol (n-C18:1) + ATP + Octadecenoate (n-C18:1) → AMP + Phosphatidylglycerol (dioctadec-11-enoyl, n-C18:1) + Diphosphate  (cytosol)
   Genes: WP_026529797.1

42. Phosphatidate phosphatase (periplasmic, n-C16:0), EC 3.1.3.4
   H2O + 1,2-dihexadecanoyl-sn-glycerol 3-phosphate → 1,2-Diacyl-sn-glycerol (dihexadecanoyl, n-C16:0) + Phosphate  (periplasm)

43. Phosphatidylglycerol phosphate phosphatase (periplasm, n-C16:0), EC 3.1.3.27
   H2O + Phosphatidylglycerophosphate (dihexadecanoyl, n-C16:0) → Phosphatidylglycerol (dihexadecanoyl, n-C16:0) + Phosphate  (periplasm)

44. Phospholipase A1 (phosphatidylglycerol, n-C16:0) (periplasm)
   H2O + Phosphatidylglycerol (dihexadecanoyl, n-C16:0) → 2-Acyl-sn-glycero-3-phosphoglycerol (n-C16:0) + H+ + Hexadecanoate (n-C16:0)  (periplasm)

45. Phospholipase A2 (phosphatidylglycerol, n-C16:0) (periplasm)
   H2O + Phosphatidylglycerol (dihexadecanoyl, n-C16:0) → 1-Acyl-sn-glycero-3-phosphoglycerol (n-C16:0) + H+ + Hexadecanoate (n-C16:0)  (periplasm)

46. Lysophospholipase L1 (2-acylglycerophosphoglycerol, n-C16:0) (periplasm)
   1-Acyl-sn-glycero-3-phosphoglycerol (n-C16:0) + H2O → Glycerophosphoglycerol + H+ + Hexadecanoate (n-C16:0)  (periplasm)

47. Phospholipase A1 (phosphatidate, n-C12:0) (periplasm), EC 3.1.1.32
   H2O + 1,2-didodecanoyl-sn-glycerol 3-phosphate → 2-dodecanoyl-sn-glycerol 3-phosphate + Dodecanoate (n-C12:0)  (periplasm)

48. Phospholipase A1 (phosphatidate, n-C14:0) (periplasm), EC 3.1.1.32
   H2O + 1,2-ditetradecanoyl-sn-glycerol 3-phosphate → 2-tetradecanoyl-sn-glycerol 3-phosphate + Tetradecanoate (n-C14:0)  (periplasm)

49. Phospholipase A1 (phosphatidate, n-C14:1) (periplasm), EC 3.1.1.32
   H2O + 1,2-ditetradec-7-enoyl-sn-glycerol 3-phosphate → 2-tetradec-7-enoyl-sn-glycerol 3-phosphate + Tetradecenoate (n-C14:1)  (periplasm)

50. Phospholipase A1 (phosphatidate, n-C16:1) (periplasm)
   H2O + 1,2-dihexadec-9-enoyl-sn-glycerol 3-phosphate → 2-hexadec-9-enoyl-sn-glycerol 3-phosphate + Hexadecenoate (n-C16:1)  (periplasm)

51. Phospholipase A1 (phosphatidate, n-C18:0) (periplasm), EC 3.1.1.32
   H2O + 1,2-dioctadecanoyl-sn-glycerol 3-phosphate → 2-octadecanoyl-sn-glycerol 3-phosphate + Octadecanoate (n-C18:0)  (periplasm)

52. Phospholipase A1 (phosphatidate, n-C18:1) (periplasm)
   H2O + 1,2-dioctadec-11-enoyl-sn-glycerol 3-phosphate → 2-octadec-11-enoyl-sn-glycerol 3-phosphate + Octadecenoate (n-C18:1)  (periplasm)

53. Phospholipase A1 (phosphatidylethanolamine, n-C12:0) (periplasm)
   H2O + Phosphatidylethanolamine (didodecanoyl, n-C12:0) → 2-Acyl-sn-glycero-3-phosphoethanolamine (n-C12:0) + Dodecanoate (n-C12:0) + H+  (periplasm)

54. Phospholipase A1 (phosphatidylethanolamine, n-C14:0) (periplasm)
   H2O + Phosphatidylethanolamine (ditetradecanoyl, n-C14:0) → 2-Acyl-sn-glycero-3-phosphoethanolamine (n-C14:0) + H+ + Tetradecanoate (n-C14:0)  (periplasm)

55. Phospholipase A1 (phosphatidylethanolamine, n-C14:1) (periplasm)
   H2O + Phosphatidylethanolamine (ditetradec-7-enoyl, n-C14:1) → 2-Acyl-sn-glycero-3-phosphoethanolamine (n-C14:1) + H+ + Tetradecenoate (n-C14:1)  (periplasm)

56. Phospholipase A1 (phosphatidylethanolamine, n-C16:0) (periplasm), EC 3.1.1.32
   H2O + Phosphatidylethanolamine (dihexadecanoyl, n-C16:0) → 2-Acyl-sn-glycero-3-phosphoethanolamine (n-C16:0) + H+ + Hexadecanoate (n-C16:0)  (periplasm)

57. Phospholipase A1 (phosphatidylethanolamine, n-C16:1) (periplasm)
   H2O + Phosphatidylethanolamine (dihexadec-9enoyl, n-C16:1) → 2-Acyl-sn-glycero-3-phosphoethanolamine (n-C16:1) + H+ + Hexadecenoate (n-C16:1)  (periplasm)

58. Phospholipase A1 (phosphatidylethanolamine, n-C18:0) (periplasm), EC 3.1.1.32
   H2O + Phosphatidylethanolamine (dioctadecanoyl, n-C18:0) → 2-Acyl-sn-glycero-3-phosphoethanolamine (n-C18:0) + H+ + Octadecanoate (n-C18:0)  (periplasm)

59. Phospholipase A1 (phosphatidylethanolamine, n-C18:1) (periplasm)
   H2O + Phosphatidylethanolamine (dioctadec-11-enoyl, n-C18:1) → 2-Acyl-sn-glycero-3-phosphoethanolamine (n-C18:1) + H+ + Octadecenoate (n-C18:1)  (periplasm)

60. Phospholipase A1 (phosphatidylglycerol, n-C12:0) (periplasm)
   H2O + Phosphatidylglycerol (didodecanoyl, n-C12:0) → 2-Acyl-sn-glycero-3-phosphoglycerol (n-C12:0) + Dodecanoate (n-C12:0) + H+  (periplasm)

61. Phospholipase A1 (phosphatidylglycerol, n-C14:0) (periplasm)
   H2O + Phosphatidylglycerol (ditetradecanoyl, n-C14:0) → 2-Acyl-sn-glycero-3-phosphoglycerol (n-C14:0) + H+ + Tetradecanoate (n-C14:0)  (periplasm)

62. Phospholipase A1 (phosphatidylglycerol, n-C14:1) (periplasm)
   H2O + Phosphatidylglycerol (ditetradec-7-enoyl, n-C14:1) → 2-Acyl-sn-glycero-3-phosphoglycerol (n-C14:1) + H+ + Tetradecenoate (n-C14:1)  (periplasm)

63. Phospholipase A1 (phosphatidylglycerol, n-C16:1) (periplasm)
   H2O + Phosphatidylglycerol (dihexadec-9-enoyl, n-C16:1) → 2-Acyl-sn-glycero-3-phosphoglycerol (n-C16:1) + H+ + Hexadecenoate (n-C16:1)  (periplasm)

64. Phospholipase A1 (phosphatidylglycerol, n-C18:0) (periplasm)
   H2O + Phosphatidylglycerol (dioctadecanoyl, n-C18:0) → 2-Acyl-sn-glycero-3-phosphoglycerol (n-C18:0) + H+ + Octadecanoate (n-C18:0)  (periplasm)

65. Phospholipase A1 (phosphatidylglycerol, n-C18:1) (periplasm)
   H2O + Phosphatidylglycerol (dioctadec-11-enoyl, n-C18:1) → 2-Acyl-sn-glycero-3-phosphoglycerol (n-C18:1) + H+ + Octadecenoate (n-C18:1)  (periplasm)

Genes: WP_026529797.1, WP_051619743.1, WP_035744450.1, WP_026530405.1, WP_051619809.1, WP_026530998.1, WP_084157259.1, WP_026529979.1, WP_035744987.1, WP_075204338.1, WP_026529879.1, WP_026530559.1